N-acetylmuramate degradation in Mycobacterium [tuberculosis] TKK-01-0051

Class: Amino-sugar metabolism. Proteins placed by automatic annotation (unreviewed entries).

Member: N-acetylmuramic acid 6-phosphate etherase (EC 4.2.1.126). Genes: murQ (K875_01706, A0A051U6U1)
  N-acetyl-D-muramate 6-phosphate + H2O = N-acetyl-D-glucosamine 6-phosphate + (R)-lactate [RHEA:26410]
